Protoheme biosynthesis in Streptomyces kanamyceticus

Class: Porphyrin-containing compound metabolism. Proteins placed by automatic annotation (unreviewed entries).

Member: coproporphyrinogen III oxidase (coproporphyrin-forming) (EC 1.3.3.15). Genes: hemG (CP970_10010, A0A5J6G847), hemG (CP970_14700, A0A5J6GSB6)
  coproporphyrinogen III + 3 O2 = coproporphyrin III + 3 H2O2 [RHEA:43436]
Member: coproporphyrin ferrochelatase (EC 4.99.1.9). Genes: cpfC (CP970_10975, A0A5J6GDQ0)
  Fe-coproporphyrin III + 2 H(+) = coproporphyrin III + Fe(2+) [RHEA:49572]
